Pathway: Fanconi anemia pathway - Mus musculus (house mouse)
KEGG pathway mmu03460
Organism: Mus musculus (house mouse) (Eukaryotes > Animals > Mammals > Rodents)
Class: Genetic Information Processing > Replication and repair

The Fanconi anemia pathway is required for the efficient repair of damaged DNA, especially interstrand cross-links (ICLs). DNA ICL is directly recognized by FANCM and associated proteins, that recruit the FA core complex. The FA core complex monoubiquitinates FANCD2 and FANCI. The monoubiquitinated FANCD2/FANCI becomes an active form and interacts with a series of DNA repair proteins and facilitates downstream repair pathways. Fanconi anemia is caused by mutations in one of at least 13 FA genes and is characterized by congenital growth abnormalities, bone marrow failure and cancer predisposition.

[Interactions and regulation]
  The complex of Atrip + Atr phosphorylates Fancm, Fanca, Fancg and Fanci.
  Fancm binds Faap24 and Cenpx/Cenps.
  Faap24 binds Telo2.
  Telo2 activates Atr.
  Atr phosphorylates Brca1.
  The complex of Usp1 + Wdr48 inhibits Fancl.
  The complex of Fance + Fancf + Fancg + Fancl + Faap100 + Ube2t + Cenpx/Cenps + Fancm + Fanca + Fancb + Faap24 + Hes1 + Fancc ubiquitinates Fanci and Fancd2.
  Fancd2 activates Brca2 and Fan1.
  Brca2 activates Rad51.
  Fan1 activates the complex of Mlh1 + Pms2.
  The complex of Blm + Rmi1 + Rmi2 + Top3a/Top3b binds Fancm and Rpa2/Rpa3/Rpa1.
  Brip1 binds the complex of Palb2 + Brca2.
  Brip1 activates the complex of Mlh1 + Pms2.
  The complex of Palb2 + Brca2 activates Rad51c.

[Genes]
  Fancf (100040608): Fanconi anemia group F protein [K10893]
  Faap24 (101831): Fanconi anemia core complex-associated protein 24 [K10898]
  Fancm (104806): Fanconi anemia group M protein homolog isoform 1 [K10896]
  Gm6195 (108167613): replication protein A 14 kDa subunit-like [K10740]
  Rad51c (114714): DNA repair protein RAD51 homolog 3 isoform 2 [K10870]
  Rpa4 (118568452): LOW QUALITY PROTEIN: replication protein A 30 kDa subunit
  Blm (12144): recQ-like DNA helicase BLM isoform 2 [K10901; EC 5.6.2.4]
  Brca1 (12189): breast cancer type 1 susceptibility protein homolog [K10605; EC 2.3.2.27]
  Brca2 (12190): breast cancer type 2 susceptibility protein homolog [K08775]
  Ercc1 (13870): DNA excision repair protein ERCC-1 isoform a [K10849]
  Fanca (14087): Fanconi anemia group A protein homolog [K10888]
  Fancc (14088): Fanconi anemia group C protein homolog isoform 3 [K10890]
  Hes1 (15205): transcription factor HES-1 isoform 1 [K06054]
  Mlh1 (17350): DNA mismatch repair protein Mlh1 isoform 1 [K08734]
  Pms2 (18861): mismatch repair endonuclease PMS2 [K10858]
  Rad51 (19361): DNA repair protein RAD51 homolog 1 [K04482]
  Eme2 (193838): probable crossover junction endonuclease EME2 [K10883]
  Rev3l (19714): DNA polymerase zeta catalytic subunit [K02350; EC 2.7.7.7]
  Rpa2 (19891): replication protein A 32 kDa subunit [K10739]
  Fanci (208836): Fanconi anemia group I protein homolog [K10895]
  Cenpx (20892): centromere protein X isoform 1 [K15360]
  Fancd2 (211651): Fanconi anemia group D2 protein homolog isoform 1 [K10891]
  Top3a (21975): DNA topoisomerase 3-alpha [K03165; EC 5.6.2.1]
  Top3b (21976): DNA topoisomerase 3-beta-1 [K03165; EC 5.6.2.1]
  Rmi2 (223970): recQ-mediated genome instability protein 2 [K15365]
  Usp1 (230484): ubiquitin carboxyl-terminal hydrolase 1 isoform 1 [K11832; EC 3.4.19.12]
  Palb2 (233826): partner and localizer of BRCA2 isoform 1 [K10897]
  Atrip (235610): ATR-interacting protein [K10905]
  Fancb (237211): Fanconi anemia group B protein homolog isoform 1 [K10889]
  Brip1 (237911): Fanconi anemia group J protein homolog [K15362; EC 5.6.2.3]
  Atr (245000): serine/threonine-protein kinase ATR [K06640; EC 2.7.11.1]
  Poli (26447): DNA polymerase iota isoform 1 [K03510; EC 2.7.7.7]
  Eme1 (268465): crossover junction endonuclease EME1 isoform 2 [K10882; EC 3.1.22.-]
  Polk (27015): DNA polymerase kappa isoform a [K03511; EC 2.7.7.7]
  Poln (272158): DNA polymerase nu isoform 1 [K16618; EC 2.7.7.7]
  Fan1 (330554): fanconi-associated nuclease 1 [K15363; EC 3.1.21.-, 3.1.4.1]
  Ercc4 (50505): DNA repair endonuclease XPF [K10848; EC 3.1.-.-]
  Slx4 (52864): structure-specific endonuclease subunit SLX4 isoform 1 [K10484]
  Rev1 (56210): DNA repair protein REV1 isoform 1 [K03515; EC 2.7.7.-]
  Fancg (60534): Fanconi anemia group G protein homolog isoform 1 [K10894]
  Fancl (67030): E3 ubiquitin-protein ligase FANCL isoform 1 [K10606; EC 2.3.2.27]
  Ube2t (67196): ubiquitin-conjugating enzyme E2 T [K13960; EC 2.3.2.23]
  Wdr48 (67561): WD repeat-containing protein 48 isoform 1 [K15361]
  Rpa3 (68240): replication protein A 14 kDa subunit [K10740]
  Rpa1 (68275): replication protein A 70 kDa DNA-binding subunit isoform 2 [K07466]
  Cenps (69928): centromere protein S [K11511]
  Mus81 (71711): crossover junction endonuclease MUS81 [K08991; EC 3.1.22.-]
  Telo2 (71718): telomere length regulation protein TEL2 homolog [K11137]
  Faap100 (71885): Fanconi anemia core complex-associated protein 100 [K10993]
  Fance (72775): Fanconi anemia group E protein isoform 1 [K10892]
  Rmi1 (74386): recQ-mediated genome instability protein 1 [K10990]
  Slx1b (75764): structure-specific endonuclease subunit SLX1 [K15078; EC 3.6.1.-]
  Polh (80905): DNA polymerase eta isoform 1 [K03509; EC 2.7.7.7]
